Cyanoamino acid metabolism - Tessaracoccus flavescens
KEGG pathway tfa00460
Organism: Tessaracoccus flavescens (Prokaryotes > Bacteria > Actinomycetota > Tessaracoccus)
Derived from the reference map by orthology, which does not show that the pathway is active here.
Class: Metabolism > Metabolism of other amino acids

Reactions
- L-Asparagine => L-Aspartate. L-Asparagine + H2O <=> L-Aspartate + Ammonia (R00485, EC 3.5.1.1). Catalysed by L-asparaginase: BW733_12180.
- Dhurrin => (S)-4-Hydroxymandelonitrile. Dhurrin + H2O <=> (S)-4-Hydroxymandelonitrile + beta-D-Glucose (R10035, EC 3.2.1.21). Catalysed by beta-glucosidase: BW733_02915, BW733_08945; beta-glucosidase: BW733_00595.
- Glycine <=> L-Serine. 5,10-Methylenetetrahydrofolate + Glycine + H2O <=> Tetrahydrofolate + L-Serine (R00945, EC 2.1.2.1). Catalysed by glycine hydroxymethyltransferase: BW733_11125.
- Prunasin => Mandelonitrile. Prunasin + H2O <=> Mandelonitrile + D-Glucose (R02558, EC 3.2.1.21). Catalysed by beta-glucosidase: BW733_02915, BW733_08945; beta-glucosidase: BW733_00595.
- Amygdalin => Prunasin. Prunasin + D-Glucose <=> Amygdalin + H2O (R02985, EC 3.2.1.21). Catalysed by beta-glucosidase: BW733_02915, BW733_08945; beta-glucosidase: BW733_00595.
- Lotaustralin => (2R)-2-Hydroxy-2-methylbutanenitrile. Lotaustralin + H2O <=> (2R)-2-Hydroxy-2-methylbutanenitrile + beta-D-Glucose (R10039, EC 3.2.1.21). Catalysed by beta-glucosidase: BW733_02915, BW733_08945; beta-glucosidase: BW733_00595.
- Linamarin => Acetone cyanohydrin. Linamarin + H2O <=> Acetone cyanohydrin + beta-D-Glucose (R10040, EC 3.2.1.21). Catalysed by beta-glucosidase: BW733_02915, BW733_08945; beta-glucosidase: BW733_00595.
